L-arabinose degradation via L-ribulose in Enterococcus columbae DSM 7374 = ATCC 51263

Class: Carbohydrate degradation. Proteins placed by automatic annotation (unreviewed entries).

Sub-pathway: D-xylulose 5-phosphate from L-arabinose (bacterial route)
Step 1 of 3: L-arabinose isomerase (EC 5.3.1.4). Genes: araA (I568_02084, S1NHZ0)
  beta-L-arabinopyranose = L-ribulose [RHEA:14821]
